Carbohydrate-active enzymes of one genome, by CAZy family (locus or protein name [GenBank protein]).
Glycoside Hydrolases (GH) in 72 proteins; GlycosylTransferases (GT) in 42 proteins; Carbohydrate Esterases (CE) in 6 proteins; Auxiliary Activitys (AA) in 2 proteins; Carbohydrate-Binding Modules (CBM) in 18 proteins

GH1 (8): V1569_17710 [XJE30022.1]; V1569_23080 [XJE33345.1]; V1569_10015 [XJE32792.1]; V1569_21475 (BglA) [XJE30717.1]; V1569_23105 [XJE33339.1]; V1569_19435 [XJE30340.1]; V1569_20760 [XJE30583.1]; V1569_03185 [XJE31539.1]
GH2 (1): V1569_08220 [XJE32471.1]
GH3 (3): V1569_11630 (NagZ) [XJE33139.1]; V1569_12310 [XJE29026.1]; V1569_18140 (BglX) [XJE30104.1]
GH4 (3): V1569_19675 [XJE30388.1]; V1569_02990 [XJE31501.1]; V1569_12085 [XJE28986.1]
GH5 (1): V1569_05650 [XJE31989.1]
GH8 (1): V1569_01630 (BcsZ) [XJE33063.1]
GH13 (6): V1569_13805 [XJE29305.1]; V1569_05420 (TreC) [XJE31947.1]; V1569_16760 (AmyA) [XJE29852.1]; V1569_15190 [XJE29561.1]; V1569_03745 [XJE31646.1]; V1569_14265 (TreY) [XJE29387.1]
GH18 (1): V1569_11925 [XJE28957.1]
GH18+CBM12 (2): V1569_07280 [XJE32293.1]; V1569_07400 [XJE32316.1]
GH18+CBM5+CBM5 (1): V1569_10375 [XJE32864.1]
GH19+CBM73 (1): V1569_10385 [XJE32866.1]
GH20 (1): V1569_05440 [XJE31950.1]
GH23 (6): V1569_16005 (EmtA) [XJE29715.1]; V1569_19810 (MltF) [XJE30415.1]; V1569_07390 [XJE32314.1]; V1569_10380 (IagB) [XJE32865.1]; V1569_21790 (MltC) [XJE33228.1]; V1569_06160 (SltY) [XJE32084.1]
GH23+CBM50+CBM50 (1): V1569_07205 (MltD) [XJE32279.1]
GH24 (2): V1569_17400 [XJE29966.1]; V1569_01565 (fragment) [XJE31250.1]
GH31 (3): V1569_02545 [XJE31418.1]; V1569_03335 (YicI) [XJE31567.1]; V1569_10040 [XJE32797.1]
GH32 (2): V1569_14370 [XJE29406.1]; V1569_18030 [XJE30083.1]
GH36 (2): V1569_22775 [XJE30958.1]; V1569_02410 [XJE31391.1]
GH37 (2): V1569_01550 [XJE31247.1]; V1569_15985 [XJE29711.1]
GH38 (2): V1569_09540 (MngB) [XJE32707.1]; V1569_05400 [XJE31944.1]
GH43 (1): V1569_06660 [XJE32179.1]
GH43+CBM91 (1): V1569_05520 [XJE31964.1]
GH65 (1): V1569_15155 [XJE29554.1]
GH73 (2): V1569_03750 [XJE31647.1]; V1569_11495 (FlgJ) [XJE28879.1]
GH77 (1): V1569_01215 (MalQ) [XJE31186.1]
GH88 (1): V1569_22205 [XJE30853.1]
GH102 (1): V1569_21160 (MltA) [XJE30660.1]
GH103 (1): V1569_20680 (MltB) [XJE30567.1]
GH104 (1): V1569_18005 (fragment) [XJE30079.1]
GH105 (1): V1569_16430 [XJE33186.1]
GH127 (1): V1569_03680 [XJE31634.1]
GH154 (1): V1569_22215 [XJE30855.1]
GH186 (2): V1569_13870 [XJE29317.1]; V1569_11340 (MdoG) [XJE33043.1]
GHnc (2): V1569_18425 [XJE30157.1]; V1569_03020 [XJE31507.1]
GT2 (13): V1569_22040 (PgaC) [XJE30820.1]; V1569_01640 (BcsA) [XJE31263.1]; V1569_17865 (WcaA) [XJE30052.1]; V1569_16775 [XJE29853.1]; V1569_11345 (MdoH) [XJE33044.1]; V1569_03455 [XJE31590.1]; V1569_01355 [XJE31212.1]; V1569_01430 (ArnC) [XJE33059.1]; V1569_17735 [XJE30027.1]; V1569_03530 [XJE31605.1]; V1569_03445 [XJE31588.1]; V1569_03485 [XJE31596.1]; V1569_17845 (WcaE) [XJE30048.1]
GT4 (5): V1569_03465 [XJE31592.1]; V1569_03525 [XJE31604.1]; V1569_17820 (WcaI) [XJE30044.1]; V1569_03460 [XJE31591.1]; V1569_17790 (WcaL) [XJE30038.1]
GT5 (1): V1569_01255 (GlgA) [XJE33056.1]
GT9 (3): V1569_03470 (RfaQ) [XJE31593.1]; V1569_03495 (RfaC) [XJE31598.1]; V1569_03500 (RfaF) [XJE31599.1]
GT17 (1): V1569_16260 [XJE33183.1]
GT19 (1): V1569_07055 (LpxB) [XJE32255.1]
GT20 (1): V1569_16550 (OtsA) [XJE29816.1]
GT26 (1): V1569_01955 (WecG) [XJE31312.1]
GT28 (1): V1569_06560 (MurG) [XJE32160.1]
GT30 (1): V1569_03450 (WaaA) [XJE31589.1]
GT35 (2): V1569_01220 (MalP) [XJE31187.1]; V1569_01250 (GlgP) [XJE31193.1]
GT51 (4): V1569_01120 (MrcA) [XJE31167.1]; V1569_00300 (MtgA) [XJE31018.1]; V1569_19660 (PbpC) [XJE30385.1]; V1569_06860 (MrcB) [XJE32216.1]
GT56 (1): V1569_01965 [XJE31314.1]
GT83 (1): V1569_01415 (ArnT) [XJE31223.1]
GT119 (2): V1569_06555 (FtsW) [XJE32159.1]; V1569_09190 (MrdB) [XJE32649.1]
GT120 (1): V1569_01960 (WzyE) [XJE31313.1]
GT121 (1): V1569_03480 [XJE31595.1]
GT130 (1): V1569_17730 [XJE30026.1]
GTnc (1): V1569_17855 (WcaC) [XJE30050.1]
CE4 (1): V1569_11030 (PuuE) [XJE33134.1]
CE4+GH153 (1): V1569_22035 (PgaB) [XJE30819.1]
CE8 (1): V1569_09725 [XJE32737.1]
CE9 (1): V1569_09340 (NagA) [XJE32670.1]
CE11 (1): V1569_06590 (LpxC) [XJE32166.1]
CEnc (1): V1569_12090 (ChbG) [XJE28987.1]
AA10+CBM5 (1): V1569_07305 [XJE32298.1]
AA10+CBM73 (1): V1569_05445 (GbpA) [XJE31951.1]
CBM5 (1): V1569_07315 [XJE32300.1]
CBM34+GH13 (1): V1569_07910 (MalZ) [XJE32411.1]
CBM48+GH13 (4): V1569_01270 (GlgB) [XJE31196.1]; V1569_14260 (GlgX) [XJE29386.1]; V1569_01265 (GlgX) [XJE31195.1]; V1569_14270 (TreZ) [XJE29388.1]
CBM50 (4): V1569_21410 (ActS) [XJE30705.1]; V1569_20915 (NlpD) [XJE30613.1]; V1569_16340 (MepM) [XJE29776.1]; V1569_22200 (LysM) [XJE30852.1]

Together, these records describe Enterobacter bugandensis ECC-097.